L-isoleucine biosynthesis in Citrobacter koseri ATCC BAA-895

Class: Amino-acid biosynthesis. Proteins placed by automatic annotation (unreviewed entries).

Sub-pathway: 2-oxobutanoate from L-threonine
Step 1 of 1: threonine ammonia-lyase (EC 4.3.1.19). Genes: ilvA (CKO_00111, A8ACS2)
  L-threonine = 2-oxobutanoate + NH4(+) [RHEA:22108]

Sub-pathway: L-isoleucine from 2-oxobutanoate
Step 1 of 4: acetolactate synthase (EC 2.2.1.6). Genes: CKO_00011 (A8ACH7), CKO_00013 (A8ACH8), CKO_00107 (A8ACR8), CKO_03300 (A8ALM1), CKO_03301 (A8ALM2)
  2 pyruvate + H(+) = (2S)-2-acetolactate + CO2 [RHEA:25249]
Step 3 of 4: dihydroxy-acid dehydratase (EC 4.2.1.9). Genes: ilvD (CKO_00110, A8ACS1)
  (2R)-2,3-dihydroxy-3-methylbutanoate = 3-methyl-2-oxobutanoate + H2O [RHEA:24809]
  (2R,3R)-2,3-dihydroxy-3-methylpentanoate = (S)-3-methyl-2-oxopentanoate + H2O [RHEA:27694]
Step 4 of 4: branched-chain-amino-acid transaminase (EC 2.6.1.42). Genes: ilvE (CKO_00109, A8ACS0)
  L-leucine + 2-oxoglutarate = 4-methyl-2-oxopentanoate + L-glutamate [RHEA:18321]
  L-isoleucine + 2-oxoglutarate = (S)-3-methyl-2-oxopentanoate + L-glutamate [RHEA:24801]
  L-valine + 2-oxoglutarate = 3-methyl-2-oxobutanoate + L-glutamate [RHEA:24813]
